DTDP-L-rhamnose biosynthesis in Thauera chlorobenzoica

Class: Carbohydrate biosynthesis. Proteins placed by automatic annotation (unreviewed entries).

Member: dTDP-4-dehydrorhamnose 3,5-epimerase (EC 5.1.3.13). Genes: Tchl_3289 (A0A1H5TP99)
  dTDP-4-dehydro-6-deoxy-alpha-D-glucose = dTDP-4-dehydro-beta-L-rhamnose [RHEA:16969]
Member: dTDP-4-dehydrorhamnose reductase (EC 1.1.1.133). Genes: Tchl_2737 (A0A1H5X3A2)
  dTDP-beta-L-rhamnose + NADP(+) = dTDP-4-dehydro-beta-L-rhamnose + NADPH + H(+) [RHEA:21796]
